Pyruvate fermentation in Candidatus Enterovibrio escicola

Class: Fermentation. Proteins placed by automatic annotation (unreviewed entries).

Sub-pathway: formate from pyruvate
Step 1 of 1: formate C-acetyltransferase (EC 2.3.1.54). Genes: BTN49_2701 (A0A2A5T0I2)
  formate + acetyl-CoA = pyruvate + CoA [RHEA:11844]
